GMP biosynthesis in Algoriphagus lacus

Class: Purine metabolism. Proteins placed by automatic annotation (unreviewed entries).

Sub-pathway: GMP from XMP (L-Gln route)
Step 1 of 1: GMP synthase (glutamine-hydrolyzing) (EC 6.3.5.2). Genes: guaA (D0X99_06380, A0A418PUL2)
  XMP + L-glutamine + ATP + H2O = GMP + L-glutamate + AMP + diphosphate + 2 H(+) [RHEA:11680]
